Pathway: Arginine biosynthesis - Methanobrevibacter olleyae
KEGG pathway mol00220
Organism: Methanobrevibacter olleyae (Prokaryotes > Archaea > Methanobacteriota > Methanobrevibacter)
Genes are placed on KEGG's reference pathway by orthology. The organism may not use every step.
Class: Metabolism > Amino acid metabolism

Ornithine biosynthesis, glutamate => ornithine (module M00028, complete in this genome):
(1) L-Glutamate => N-Acetyl-L-glutamate. Acetyl-CoA + L-Glutamate <=> CoA + N-Acetyl-L-glutamate (R00259, EC 2.3.1.1). Catalysed by glutamate N-acetyltransferase / amino-acid N-acetyltransferase: YLM1_0566.
(2) N-Acetyl-L-glutamate => N-Acetyl-L-glutamate 5-phosphate. ATP + N-Acetyl-L-glutamate <=> ADP + N-Acetyl-L-glutamate 5-phosphate (R02649, EC 2.7.2.8). Catalysed by acetylglutamate kinase: YLM1_0575.
(3) N-Acetyl-L-glutamate 5-phosphate => N-Acetyl-L-glutamate 5-semialdehyde. N-Acetyl-L-glutamate 5-semialdehyde + Orthophosphate + NADP+ <=> N-Acetyl-L-glutamate 5-phosphate + NADPH + H+ (R03443, EC 1.2.1.38). Catalysed by N-acetyl-gamma-glutamyl-phosphate reductase: YLM1_1176.
(4) N-Acetyl-L-glutamate 5-semialdehyde => N-Acetylornithine. N-Acetylornithine + 2-Oxoglutarate <=> N-Acetyl-L-glutamate 5-semialdehyde + L-Glutamate (R02283, EC 2.6.1.11). Catalysed by acetylornithine/N-succinyldiaminopimelate aminotransferase: YLM1_1524.
(5) N-Acetylornithine <=> L-Ornithine. N-Acetylornithine + L-Glutamate <=> L-Ornithine + N-Acetyl-L-glutamate (R02282, EC 2.3.1.35). Catalysed by glutamate N-acetyltransferase / amino-acid N-acetyltransferase: YLM1_0566.

Arginine biosynthesis, ornithine => arginine (module M00844, complete in this genome):
(1) Carbamoyl phosphate + L-Ornithine => L-Citrulline. Carbamoyl phosphate + L-Ornithine <=> Orthophosphate + L-Citrulline (R01398, EC 2.1.3.3). Catalysed by ornithine carbamoyltransferase: YLM1_1699.
(2) L-Citrulline + L-Aspartate => N-(L-Arginino)succinate. ATP + L-Citrulline + L-Aspartate <=> AMP + Diphosphate + N-(L-Arginino)succinate (R01954, EC 6.3.4.5). Catalysed by argininosuccinate synthase: YLM1_1457.
(3) N-(L-Arginino)succinate => L-Arginine + Fumarate. N-(L-Arginino)succinate <=> Fumarate + L-Arginine (R01086, EC 4.3.2.1). Catalysed by argininosuccinate lyase: YLM1_0976.

Ornithine-ammonia cycle (module M00978, partly present):
(1) Ammonia => L-Glutamine. ATP + L-Glutamate + Ammonia <=> ADP + Orthophosphate + L-Glutamine (R00253, EC 6.3.1.2). Catalysed by glutamine synthetase: YLM1_0048.
(2) L-Glutamine => Carbamoyl phosphate. 2 ATP + L-Glutamine + HCO3- + H2O <=> 2 ADP + Orthophosphate + L-Glutamate + Carbamoyl phosphate (R00575, EC 6.3.5.5). Catalysed by carbamoyl-phosphate synthase large subunit: YLM1_1250; carbamoyl-phosphate synthase small subunit: YLM1_1251.
(3) Carbamoyl phosphate => L-Citrulline. Reaction R01398 (YLM1_1699), as in step 1 of module M00844.
(4) L-Citrulline => N-(L-Arginino)succinate. Reaction R01954 (YLM1_1457), as in step 2 of module M00844.
(5) N-(L-Arginino)succinate => L-Arginine. Reaction R01086 (YLM1_0976), as in step 3 of module M00844.
(6) L-Arginine => CO2 + Ammonia. Reaction R13308. No gene is listed for this step.

Further reactions:
* L-Glutamate <=> Ammonia. L-Glutamate + NADP+ + H2O <=> 2-Oxoglutarate + Ammonia + NADPH + H+ (R00248, EC 1.4.1.4). Catalysed by glutamate dehydrogenase (NADP+): YLM1_1215.
* L-Glutamine => Ammonia. L-Glutamine + H2O <=> L-Glutamate + Ammonia (R00256, EC 3.5.1.2, 6.3.5.5). Catalysed by carbamoyl-phosphate synthase large subunit: YLM1_1250; carbamoyl-phosphate synthase small subunit: YLM1_1251; phosphoribosylformylglycinamidine synthase subunit PurQ / glutaminase: YLM1_1025.
* 2-Oxoglutarate => L-Glutamate. L-Aspartate + 2-Oxoglutarate <=> Oxaloacetate + L-Glutamate (R00355, EC 2.6.1.1). Catalysed by aspartate aminotransferase: YLM1_0414, YLM1_0179.

Compounds on the reference map, across all species:
CO2; Ammonia; L-Glutamate; 2-Oxoglutarate; L-Aspartate; L-Arginine; L-Glutamine; L-Ornithine; Urea; Fumarate; Carbamoyl phosphate; L-Citrulline; N-Acetylornithine; N-Acetyl-L-glutamate; Urea-1-carboxylate; N-Acetyl-L-glutamate 5-semialdehyde; N-(L-Arginino)succinate; N-Acetyl-L-glutamate 5-phosphate; N-Acetyl-L-citrulline; LysW-L-glutamate; LysW-L-glutamyl 5-phosphate; LysW-L-glutamate 5-semialdehyde; LysW-L-ornithine

Modules complete in this genome:
* Ornithine biosynthesis, glutamate => ornithine (M00028)
* Arginine biosynthesis, ornithine => arginine (M00844)

Related pathways:
* Citrate cycle (TCA cycle); Pyrimidine metabolism; Alanine, aspartate and glutamate metabolism; Arginine and proline metabolism; D-Amino acid metabolism; Nitrogen metabolism
